Pathway: Glycerolipid metabolism - Elioraea tepida
KEGG pathway elio00561
Organism: Elioraea tepida (Prokaryotes > Bacteria > Alphaproteobacteria > Elioraea)
The steps and any description are KEGG's general ones. This genome's genes are matched to them by orthology.
Class: Metabolism > Lipid metabolism

Reactions:
  1-Acyl-sn-glycerol 3-phosphate => Phosphatidate. Phosphatidate + CoA <=> 1-Acyl-sn-glycerol 3-phosphate + Acyl-CoA (R02241, EC 2.3.1.51). Catalysed by 1-acyl-sn-glycerol-3-phosphate acyltransferase: KO353_14540.
  Glycerol => sn-Glycerol 3-phosphate. ATP + Glycerol <=> ADP + sn-Glycerol 3-phosphate (R00847, EC 2.7.1.30). Catalysed by glycerol kinase: glpK (KO353_15395).
  Acyl phosphate + sn-Glycerol 3-phosphate => 1-Acyl-sn-glycerol 3-phosphate. Acyl phosphate + sn-Glycerol 3-phosphate <=> 1-Acyl-sn-glycerol 3-phosphate + Orthophosphate (R12241, EC 2.3.1.275). Catalysed by acyl phosphate:glycerol-3-phosphate acyltransferase: plsY (KO353_01560).
  1,2-Diacyl-sn-glycerol => 1,2-Diacyl-3-alpha-D-glucosyl-sn-glycerol. UDP-glucose + 1,2-Diacyl-sn-glycerol <=> UDP + 1,2-Diacyl-3-alpha-D-glucosyl-sn-glycerol (R10850, EC 2.4.1.337). Catalysed by 1,2-diacylglycerol 3-alpha-glucosyltransferase/glucuronosyltransferase: KO353_10670.
  D-Glyceraldehyde <=> D-Glycerate. D-Glyceraldehyde + NAD+ + H2O <=> D-Glycerate + NADH + H+ (R01752, EC 1.2.1.3). Catalysed by aldehyde dehydrogenase (NAD+): KO353_02250, KO353_02480.
  D-Glycerate => 2-Phospho-D-glycerate. D-Glycerate + ATP <=> 2-Phospho-D-glycerate + ADP (R08572, EC 2.7.1.165). Catalysed by glycerate 2-kinase: KO353_10865.
  Acyl-[acyl-carrier protein] => Acyl phosphate. Acyl-[acyl-carrier protein] + Orthophosphate <=> Acyl phosphate + Acyl-carrier protein (R12240, EC 2.3.1.274). Catalysed by phosphate acyltransferase: plsX (KO353_02130).
